cardiolipin biosynthesis II

Organism: Cannabis sativa Purple Kush
Source: Csativa_pkCyc enzyme list, placed on PMN pathways by enzyme name (computationally predicted pathway/genome database)

Identifier: PWY-5269
Pathway class: Cardiolipin Biosynthesis
Linked pathways: a CDP-diacylglycerol -> CDP-diacylglycerol biosynthesis I
Evidence in the reference record: computational

Summary (from the reference record of this pathway):
a cardiolipin is an anionic membrane phospholipid. Along with phosphatidylglycerol, the anionic lipids are important for the biogenesis and function of membranes. Cardiolipin is present in the plasma membrane of bacteria and in the mitochondrial membrane in eukaryotes. A main difference exists between bacterial and eukaryotic cardiolipin biosynthesis; In bacteria cardiolipin is formed by the condensation of two molecules of a phosphatidylglycerol, while in eukaryotes it is formed from one molecule of a CDP-diacylglycerol and one molecule of a phosphatidylglycerol. In all eukaryotes, cardiolipin biosynthesis occurs in the inner mitochondrial membrane [PMID 15811335]. In mung bean mitochondria, the phosphatidylglycerolphosphate phosphatase activity is much higher than the phosphatidylglycerolphosphate synthase activity, resulting in a quick turn over of phosphatidylglycerolphosphate to phosphatidylglycerol [PMID 12232283]. In fact, phosphatidylglycerolphosphate is not detected in mitochondrial membranes of mung beans. It is noteworthy that, in addition to being synthesized in mitochondria, phosphatidylglycerol may also be imported from the endoplasmic reticulum to serve as the cardiolipin precursor [PMID 12609031]. The reaction catalyzed by phosphatidylglycerolphosphate synthase is the rate-limiting step of cardiolipin biosynthesis.

Steps:
1. a CDP-diacylglycerol + sn-glycerol 3-phosphate => CMP + a phosphatidylglycerophosphate + H+ (EC 2.7.8.5; PHOSPHAGLYPSYN-RXN)
   enzyme: phosphatidylglycerophosphate synthase, encoded by PK28240.1
2. a phosphatidylglycerophosphate + H2O => a phosphatidylglycerol + phosphate (EC 3.1.3.27; PGPPHOSPHA-RXN)
   enzyme: phosphatidylglycerophosphatase, encoded by PK12509.1
3. a CDP-diacylglycerol + a phosphatidylglycerol => a cardiolipin + CMP + H+ (EC 2.7.8.41; RXN-8141)
   enzyme: cardiolipin synthase, encoded by PK27349.1, PK28240.1

Genes (3): PK28240.1, PK12509.1, PK27349.1
